A pathway in Equus caballus.

Steps of the pathway:
- Glycerophospholipids -> alpha-Linolenic acid (catalysed by (PLA2G5, PLA2G6, PLA2G4A, PLA2G4B))
- Glycerophospholipids -> Linoleic acid (catalysed by (PLA2G5, PLA2G6, PLA2G4A, PLA2G4B))
- Glycerophospholipids -> Arachidonic acid (catalysed by (PLA2G5, PLA2G6, PLA2G4A, PLA2G4B))
- alpha-Linolenic acid -> CoA(18:3(9Z,12Z,15Z)) (catalysed by (ACSL1, ACSL3, ACSL4))
- CoA(18:3(9Z,12Z,15Z)) -> CoA(18:4(6Z,9Z,12Z,15Z)) (catalysed by FADS2)
- CoA(18:3(9Z,12Z,15Z)) -> CoA(20:3(11Z,14Z,17Z)) (dashed line; Multistep process (as indicated in original LipidMaps PW))
- CoA(18:4(6Z,9Z,12Z,15Z)) -> Stearidonic acid
- CoA(18:4(6Z,9Z,12Z,15Z)) -> CoA(20:4(8Z,11Z,14Z,17Z)) (catalysed by (ELOVL2, ELOVL5))
- CoA(20:4(8Z,11Z,14Z,17Z)) -> CoA(20:5) (catalysed by FADS1)
- CoA(20:4(8Z,11Z,14Z,17Z)) -> 20:4(8Z,11Z,14Z,17Z)
- CoA(20:5) -> 20:5(5Z,8Z,11Z,14Z,17Z) (catalysed by (ACOT1, ACOT2))
- CoA(20:5) -> CoA(22:5(7Z,10Z,13Z,16Z,19Z)) (catalysed by (ELOVL2, ELOVL5))
- CoA(22:5(7Z,10Z,13Z,16Z,19Z)) -> CoA(22:6) (dashed line; Multistep process (as indicated in original LipidMaps PW))
- CoA(22:5(7Z,10Z,13Z,16Z,19Z)) -> 22:5(7Z,10Z,13Z,16Z,19Z)
- CoA(22:5(7Z,10Z,13Z,16Z,19Z)) -> CoA(24:5(9Z,12Z,15Z,18Z,21Z)) (catalysed by (ELOVL2, ELOVL5))
- CoA(22:6) -> DHA
- CoA(24:5(9Z,12Z,15Z,18Z,21Z)) -> CoA(24:6) (catalysed by FADS2)
- CoA(24:5(9Z,12Z,15Z,18Z,21Z)) -> 24:5(9Z,12Z,15Z,18Z,21Z)
- CoA(24:6) -> CoA(22:6) (catalysed by (ACOX1, ACOX3))
- CoA(24:6) -> 24:6(6Z,9Z,12Z,15Z,18Z,21Z)
- CoA(20:3(11Z,14Z,17Z)) -> CoA(20:4(8Z,11Z,14Z,17Z)) (catalysed by FADS2)
- CoA(20:3(11Z,14Z,17Z)) -> 20:3(11Z,14Z,17Z)
- Linoleic acid -> CoA(18:2(9Z,12Z)) (catalysed by (ACSL1, ACSL3, ACSL4))
- CoA(18:2(9Z,12Z)) -> CoA(18:3(6Z,9Z,12Z)) (catalysed by FADS2)
- CoA(18:2(9Z,12Z)) -> CoA(20:2(11Z,14Z)) (catalysed by (ELOVL2, ELOVL5))
- CoA(18:3(6Z,9Z,12Z)) -> gamma-Linolenic acid (catalysed by (ACOT1, ACOT2))
- CoA(18:3(6Z,9Z,12Z)) -> CoA(20:3(8Z,11Z,14Z)) (catalysed by (ELOVL2, ELOVL5))
- CoA(20:3(8Z,11Z,14Z)) -> Arachidonoyl-CoA (catalysed by FADS1)
- CoA(20:3(8Z,11Z,14Z)) -> Bishomo-gamma-linolenic acid
- Arachidonoyl-CoA <-> Arachidonic acid
- Arachidonoyl-CoA -> CoA(22:4) (catalysed by (ELOVL2, ELOVL5))
- CoA(22:4) -> CoA(22:5(4Z,7Z,10Z,13Z,16Z)) (dashed line; Multistep process (as indicated in original LipidMaps PW))
- CoA(22:4) -> 22:4(7Z,10Z,13Z,16Z)
- CoA(22:4) -> CoA(24:4) (catalysed by (ELOVL2, ELOVL5))
- CoA(22:5(4Z,7Z,10Z,13Z,16Z)) -> 22:5(4Z,7Z,10Z,13Z,16Z)
- CoA(24:4) -> CoA(24:5(6Z,9Z,12Z,15Z,18Z)) (catalysed by FADS2)
- CoA(24:4) -> 24:4(9Z,12Z,15Z,18Z)
- CoA(24:5(6Z,9Z,12Z,15Z,18Z)) -> CoA(22:5(4Z,7Z,10Z,13Z,16Z)) (catalysed by (ACOX1, ACOX3))
- CoA(24:5(6Z,9Z,12Z,15Z,18Z)) -> 24:5(6Z,9Z,12Z,15Z,18Z)
- CoA(20:2(11Z,14Z)) -> 20:2(11Z,14Z)
- CoA(20:2(11Z,14Z)) -> CoA(22:2(13Z,16Z)) (catalysed by (ELOVL2, ELOVL5))
- CoA(22:2(13Z,16Z)) -> 22:2(13Z,16Z)
- From the diet -> Linoleic acid (dashed line)
- From the diet -> alpha-Linolenic acid (dashed line)

Gene products (15): FADS2, ACSL1, PLA2G5, PLA2G6, PLA2G4A, PLA2G4B, ACSL3, ACSL4, ELOVL2, ELOVL5, FADS1, ACOX1, ACOX3, ACOT1, ACOT2

Small molecules: Glycerophospholipids, Arachidonic acid, Linoleic acid, CoA(18:2(9Z,12Z)), CoA(18:3(6Z,9Z,12Z)), CoA(20:2(11Z,14Z)), CoA(20:3(8Z,11Z,14Z)), Arachidonoyl-CoA, gamma-Linolenic acid, CoA(22:4), CoA(24:4), 20:2(11Z,14Z), Bishomo-gamma-linolenic acid, CoA(22:5(4Z,7Z,10Z,13Z,16Z)), alpha-Linolenic acid, CoA(18:3(9Z,12Z,15Z)), CoA(18:4(6Z,9Z,12Z,15Z)), CoA(20:4(8Z,11Z,14Z,17Z)), CoA(20:5), CoA(22:5(7Z,10Z,13Z,16Z,19Z)), CoA(22:6), CoA(24:5(9Z,12Z,15Z,18Z,21Z)), CoA(24:6), DHA, 24:6(6Z,9Z,12Z,15Z,18Z,21Z), 24:5(9Z,12Z,15Z,18Z,21Z), 22:5(7Z,10Z,13Z,16Z,19Z), 20:5(5Z,8Z,11Z,14Z,17Z), 20:4(8Z,11Z,14Z,17Z), Stearidonic acid, 22:5(4Z,7Z,10Z,13Z,16Z), 22:4(7Z,10Z,13Z,16Z), 24:4(9Z,12Z,15Z,18Z), CoA(22:2(13Z,16Z)), 22:2(13Z,16Z), CoA(20:3(11Z,14Z,17Z)), 20:3(11Z,14Z,17Z), CoA(24:5(6Z,9Z,12Z,15Z,18Z)), 24:5(6Z,9Z,12Z,15Z,18Z)

Pathway name: Omega-3 / omega-6 fatty acid synthesis
Equus caballus pathway, WikiPathways WP4723
This pathway was inferred from Mus musculus pathway [WP4350_106336.gpml] with a 94.0% conversion rate.
Classified as: amino acid metabolic pathway; fatty acid elongation pathway; fatty acid metabolic pathway; fatty acid omega degradation pathway; unsaturated fatty acid biosynthetic pathway

This pathway is inspired by the Lipidmaps>Omega-3 and omega-6 fatty acids) [1].
Omega-3 and omega-6 FAs (Fatty acids) are important fats obtained from diet, and are both polyunsaturated (indicating many double bonds in the lipid tail).The position of the double bond is given in the name of the lipid, for example 22:2(13Z,16Z) means a tail length of 22 carbons, with 2 double bond. One double bond is at the 13 Carbon, the second on the 16th.This number is counted from the tail end of the lipid chain (indicating that the example lipid is a 22 - 16 = omega-6 FA).

Notes on components:
- Arachidonoyl-CoA: aka CoA(20:4)
- 20:2(11Z,14Z): aka 11,14-eicosadienoic acid
- Stearidonic acid: aka 5,8,11,14,17-eicosapentaenoic acid
- 22:2(13Z,16Z): aka 13,16-docodadienoic acid
- 20:3(11Z,14Z,17Z): AKA 11,14,17-eicosatrienoic acid
References:
- Dennis EA et al. (2010) A mouse macrophage lipidome. J Biol Chem. PMID 20923771